One subsystem of 451644.16 (emmamglass/ProbioticsAndWomensHealth), a genome-scale metabolic model of Mycolicibacterium senegalense: 17 reactions and 16 genes.
The model file names no subsystems; reactions are grouped by the subsystem or pathway that their identifiers have in BiGG, VMH, KEGG or MetaCyc, so a group may be only a fragment of its pathway.
The model names genes by KEGG entries, such as mft:XA26_24780. These are probably homologs, not this organism's own genes.

- Cortol + NAD <=> Urocortisol + NADH + H+ in the cytosol. Cortol:NAD+ oxidoreductase (EC 1.1.1.53), encoded by mft:XA26_24780 or req:REQ_45140 or src:M271_12330 or myv:G155_12965 or myv:G155_16070 or myv:G155_12915.
- Cortolone + NAD <=> Urocortisone + NADH + H+ in the cytosol. Cortolone:NAD+ oxidoreductase (EC 1.1.1.53), encoded by mft:XA26_24780 or req:REQ_45140 or src:M271_12330 or myv:G155_12965 or myv:G155_16070 or myv:G155_12915.
- 3alpha,20alpha,21-Trihydroxy-5beta-pregnane-11-one + NAD <=> 5beta-Pregnane-3alpha,21-diol-11,20-dione + NADH + H+ in the cytosol. 3Alpha,20Alpha,21-Trihydroxy-5Beta-Pregnane-11-One:Nad+ Oxidoreductase (EC 1.1.1.53), encoded by mft:XA26_24780 or req:REQ_45140 or src:M271_12330 or myv:G155_12965 or myv:G155_16070 or myv:G155_12915.
- Diol + NAD <=> 3alpha-Hydroxy-5beta-pregnane-20-one + NADH + H+ in the cytosol. Pregnanediol:NAD+ oxidoreductase (EC 1.1.1.53), encoded by mft:XA26_24780 or req:REQ_45140 or src:M271_12330 or myv:G155_12965 or myv:G155_16070 or myv:G155_12915.
- Cortodoxone + NADH + H+ <=> 17alpha,21-Dihydroxypregnenolone + NAD in the cytosol. 11-Deoxycortisol delta5-delat4-isomerase (EC 1.1.1.145, 5.3.3.1), encoded by mft:XA26_09800 or reu:Reut_A1514 or myv:G155_04785 or msm:MSMEG_5258 or hne:HNE_1461 or msa:Mycsm_05758.
- DHA + NAD <=> Androstenedione + NADH + H+ in the cytosol. 3Beta-Hydroxyandrost-5-En-17-One:Nad+ 3-Oxidoreductase/Delta5-Delta-4 Isomerase (EC 1.1.1.145, 5.3.3.1), encoded by mft:XA26_09800 or reu:Reut_A1514 or myv:G155_04785 or msm:MSMEG_5258 or hne:HNE_1461 or msa:Mycsm_05758.
- Testosterone + NADH + H+ <=> Androstenediol + NAD in the cytosol. Testosterone delta5-delat4-isomerase (EC 1.1.1.145, 5.3.3.1), encoded by mft:XA26_09800 or reu:Reut_A1514 or myv:G155_04785 or msm:MSMEG_5258 or hne:HNE_1461 or msa:Mycsm_05758.
- 4-Androsten-16alpha-ol-3,17-dione + NADH + H+ <=> 16alpha-Hydroxydehydroepiandrosterone + NAD in the cytosol. 16alpha-Hydroxyandrost-4-ene-3,17-dione delta5-delat4-isomerase (EC 1.1.1.145, 5.3.3.1), encoded by mft:XA26_09800 or reu:Reut_A1514 or myv:G155_04785 or msm:MSMEG_5258 or hne:HNE_1461 or msa:Mycsm_05758.
- Pregnenolone + NAD <=> Progesterone + NADH + H+ in the cytosol. Pregnenolone:NAD+ 3-oxidoreductase (EC 1.1.1.145, 5.3.3.1), encoded by mft:XA26_09800 or reu:Reut_A1514 or myv:G155_04785 or msm:MSMEG_5258 or hne:HNE_1461 or msa:Mycsm_05758.
- 5alpha-Pregnane-3,20-dione + NADP <=> NADPH + H+ + Progesterone in the cytosol. 5alpha-pregnane-3,20-dione:NADP+ 5-oxidoreductase (EC 1.3.1.22, 1.3.1.30), encoded by myv:G155_08770 or lla:L176238.
- Cortisol + NADH + H+ <=> 11beta,17alpha,21-Trihydroxypregnenolone + NAD in the cytosol. Cortisol delta5-delat4-isomerase (EC 1.1.1.145, 5.3.3.1), encoded by mft:XA26_09800 or reu:Reut_A1514 or myv:G155_04785 or msm:MSMEG_5258 or hne:HNE_1461 or msa:Mycsm_05758.
- 21-Hydroxypregnenolone + NAD <=> DOC + NADH + H+ in the cytosol. 21-Hydroxypregnenolone:NAD+ 3-oxidoreductase (EC 1.1.1.145, 5.3.3.1), encoded by mft:XA26_09800 or reu:Reut_A1514 or myv:G155_04785 or msm:MSMEG_5258 or hne:HNE_1461 or msa:Mycsm_05758.
- NADPH + H+ + DOC <=> Allopregnane-21-ol-3,20-dione + NADP in the cytosol. 5alpha-Dihydrodeoxycorticosterone:NADP+ 5-oxidoreductase (EC 1.3.1.30), encoded by myv:G155_08770 or lla:L176238.
- 17alpha-Hydroxypregnenolone + NAD <=> 17alpha-Hydroxyprogesterone + NADH + H+ in the cytosol. 17alpha-Hydroxypregnenolone:NAD+ 3-oxidoreductase (EC 1.1.1.145, 5.3.3.1), encoded by mft:XA26_09800 or reu:Reut_A1514 or myv:G155_04785 or msm:MSMEG_5258 or hne:HNE_1461 or msa:Mycsm_05758.
- Estrone 3-sulfate + H2O => Estrone + Sulfate + H+ in the cytosol. Estrone 3-sulfate sulfohydrolase (EC 3.1.6.1, 3.1.6.2), encoded by vir:X953_15095.
- 2-OH-Estradiol + S-Adenosyl-L-methionine <=> 2-Methoxyestradiol-17beta + S-Adenosyl-homocysteine + H+ in the cytosol. rxn03260 (EC 2.1.1.6), encoded by mft:XA26_34750.
- 2-Hydroxyestrone + S-Adenosyl-L-methionine <=> 2-Methoxyestrone + S-Adenosyl-homocysteine + H+ in the cytosol. S-Adenosyl-L-Methionine:2-Hydroxyestrone O-Methyltransferase (EC 2.1.1.6), encoded by mft:XA26_34750.

Subsystem: Steroid hormone biosynthesis